EMBL GEMs Streptoalloteichus hindustanus DSM 44523: Arginine and proline metabolism
Organism: Streptoalloteichus hindustanus DSM 44523
37 reactions and 42 genes.
The model file names no subsystems; reactions are grouped by the subsystem or pathway that their identifiers have in BiGG, VMH, KEGG or MetaCyc, so a group may be only a fragment of its pathway.

reaction | equation | compartment | EC | gene rule | PMID
ACODA: Acetylornithine deacetylase | N2-Acetyl-L-ornithine + H2O → Acetate + Ornithine | cytosol | 3.5.1.16 | WP_073486893.1 | -
OCBT: Ornithine carbamoyltransferase | Carbamoyl phosphate + Ornithine ⇌ L-Citrulline + H+ + Phosphate | cytosol | 2.1.3.3 | WP_073485992.1 or WP_073489804.1 or WP_083959717.1 | -
ARGSS: Argininosuccinate synthase | L-Aspartate + ATP + L-Citrulline → AMP + N(omega)-(L-Arginino)succinate + H+ + Diphosphate | cytosol | 6.3.4.5 | WP_073485996.1 | -
ARGSL: Argininosuccinate lyase | N(omega)-(L-Arginino)succinate ⇌ L-Arginine + Fumarate | cytosol | 4.3.2.1 | WP_083959981.1 | -
ARGDC: Arginine decarboxylase | L-Arginine + H+ → Agmatine + CO2 | cytosol | 4.1.1.19 | WP_073481363.1 or WP_073484471.1 | -
ORNDC: Ornithine Decarboxylase | H+ + Ornithine → CO2 + Putrescine | cytosol | 4.1.1.17 | WP_083960339.1 | -
PTRCTA: Putrescine Transaminase | 2-Oxoglutarate + Putrescine → 4-Aminobutanal + L-Glutamate | cytosol | 2.6.1.82 | - | -
ABUTD: Aminobutyraldehyde dehydrogenase | 4-Aminobutanal + H2O + NAD+ → 4-Aminobutanoate + 2 H+ + NADH | cytosol | 1.2.1.3 | WP_073487886.1 | -
ABTA: 4-aminobutyrate transaminase | 4-Aminobutanoate + 2-Oxoglutarate → L-Glutamate + Succinic semialdehyde | cytosol | 2.6.1.19 | WP_073480769.1 or WP_083959521.1 | -
ACGS: N-acetylglutamate synthase | Acetyl-CoA + L-Glutamate → N-Acetyl-L-glutamate + CoA + H+ | cytosol | 2.3.1.1 | WP_073481588.1 or WP_073486225.1 | -
ACGK: Acetylglutamate kinase | N-Acetyl-L-glutamate + ATP → N-Acetyl-L-glutamyl 5-phosphate + ADP | cytosol | 2.7.2.8 | WP_073486227.1 | -
AGPR: N-acetyl-g-glutamyl-phosphate reductase | N-Acetyl-L-glutamate 5-semialdehyde + NADP+ + Phosphate ⇌ N-Acetyl-L-glutamyl 5-phosphate + H+ + NADPH | cytosol | 1.2.1.38 | WP_073486223.1 | -
ACOTA: Acetylornithine transaminase | N2-Acetyl-L-ornithine + 2-Oxoglutarate ⇌ N-Acetyl-L-glutamate 5-semialdehyde + L-Glutamate | cytosol | 2.6.1.11 | WP_073486229.1 | -
NACODA: N-acetylornithine deacetylase | N-Acetyl-L-glutamate 5-semialdehyde + H2O → Acetate + L-Glutamate 5-semialdehyde | cytosol | - | WP_073486893.1 | -
G5SADs: L-glutamate 5-semialdehyde dehydratase (spontaneous) | L-Glutamate 5-semialdehyde → 1-Pyrroline-5-carboxylate + H+ + H2O | cytosol | - | none (spontaneous) | -
P5CD: 1-pyrroline-5-carboxylate dehydrogenase | 1-Pyrroline-5-carboxylate + 2 H2O + NAD+ → L-Glutamate + H+ + NADH | cytosol | 1.5.1.12 | WP_073487688.1 | -
GLU5K: Glutamate 5-kinase | ATP + L-Glutamate → ADP + L-Glutamate 5-phosphate | cytosol | 2.7.2.11 | WP_073482739.1 | -
G5SD: Glutamate-5-semialdehyde dehydrogenase | L-Glutamate 5-phosphate + H+ + NADPH → L-Glutamate 5-semialdehyde + NADP+ + Phosphate | cytosol | 1.2.1.41 | WP_073482281.1 | -
G5SD2: Glutamate 5 semialdehyde dehydrogenase | L-Glutamate 5-phosphate + H+ + NADH → L-Glutamate 5-semialdehyde + NAD+ + Phosphate | cytosol | 1.2.1.41 | WP_073482281.1 | -
UNK3: 2-keto-4-methylthiobutyrate transamination | L-Glutamate + 2-keto-4-methylthiobutyrate → 2-Oxoglutarate + L-Methionine | cytosol | 2.6.1.5, 2.6.1.57 | WP_073480647.1 | -
ORNTA: Ornithine transaminase | 2-Oxoglutarate + Ornithine → L-Glutamate + L-Glutamate 5-semialdehyde | cytosol | 2.6.1.13 | WP_073485757.1 | -
P5CR: Pyrroline-5-carboxylate reductase | 1-Pyrroline-5-carboxylate + 2 H+ + NADPH → NADP+ + L-Proline | cytosol | 1.5.1.2 | WP_073479444.1 or WP_083959687.1 | -
PROD2: Proline dehydrogenase | FAD + L-Proline → 1-Pyrroline-5-carboxylate + FADH2 + H+ | cytosol | 1.5.99.8 | WP_073479445.1 | -
P5CRx: Pyrroline-5-carboxylate reductase(nadh) | 1-Pyrroline-5-carboxylate + 2 H+ + NADH → NAD+ + L-Proline | cytosol | 1.5.99.8 | WP_073479444.1 | -
SSALx: Succinate-semialdehyde dehydrogenase (NAD) | H2O + NAD+ + Succinic semialdehyde → 2 H+ + NADH + Succinate | cytosol | 1.2.1.24 | WP_073479465.1 or WP_073485208.1 or WP_083959535.1 | -
SSALy: Succinate-semialdehyde dehydrogenase (NADP) | H2O + NADP+ + Succinic semialdehyde → 2 H+ + NADPH + Succinate | cytosol | 1.2.1.79 | WP_073479273.1 or WP_073485140.1 or WP_073485208.1 or WP_073489687.1 or WP_083959535.1 | -
SPMS: Spermidine synthase | S-Adenosylmethioninamine + Putrescine → 5-Methylthioadenosine + H+ + Spermidine | cytosol | 2.5.1.16 | WP_073489934.1 | -
MTAN: Methylthioadenosine nucleosidase | 5-Methylthioadenosine + H2O → 5-Methylthio-D-ribose + Adenine | cytosol | 3.2.2.9 | WP_073489483.1 | -
MTRK: 5-methylthioribose kinase | 5-Methylthio-D-ribose + ATP → ADP + H+ + 5-Methylthio-5-deoxy-D-ribose 1-phosphate | cytosol | 2.7.1.100 | WP_073480025.1 | -
MTRI: 5-methylthioribose-1-phosphate isomerase | 5-Methylthio-5-deoxy-D-ribose 1-phosphate ⇌ 5-Methylthio-5-deoxy-D-ribulose 1-phosphate | cytosol | 5.3.1.23 | WP_073480025.1 or WP_083960340.1 | -
MDRPD: 5-Methylthio-5-deoxy-D-ribulose 1-phosphate dehydratase | 5-Methylthio-5-deoxy-D-ribulose 1-phosphate → H2O + 2,3-diketo-5-methylthio-1-phosphopentane | cytosol | 4.2.1.109 | WP_083960286.1 | -
DKMPPD: 2,3-diketo-5-methylthio-1-phosphopentane degradation reaction | H2O + O2 + 2,3-diketo-5-methylthio-1-phosphopentane → Formate + 2 H+ + Phosphate + 2-keto-4-methylthiobutyrate | cytosol | - | - | -
GSPMDS: Glutathionylspermidine synthetase | ATP + Reduced glutathione + Spermidine → ADP + Glutathionylspermidine + H+ + Phosphate | cytosol | 6.3.1.8, 6.3.1.9 | WP_073479858.1 | -
GSPMDA: Glutathionylspermidine amidase | Glutathionylspermidine + H2O → Reduced glutathione + Spermidine | cytosol | 3.5.1.-, 3.5.1.78 | WP_073479858.1 | -
ADMDC: Adenosylmethionine decarboxylase | S-Adenosyl-L-methionine + H+ → S-Adenosylmethioninamine + CO2 | cytosol | 4.1.1.50 | WP_073489302.1 or WP_073489865.1 | -
AMPTASEPG: Aminopeptidase (pro-gly) | H2O + L-Prolinylglycine → Glycine + L-Proline | cytosol | - | WP_073487064.1 | -
CBPS: Carbamoyl-phosphate synthase (glutamine-hydrolysing) | 2 ATP + L-Glutamine + H2O + Bicarbonate → 2 ADP + Carbamoyl phosphate + L-Glutamate + 2 H+ + Phosphate | cytosol | 6.3.5.5 | WP_073480454.1 or WP_073480455.1 | -